A KEGG organism pathway
Organism: Arcobacter suis (Prokaryotes > Bacteria > Campylobacterota > Arcobacter)
Projected from a reference pathway through KEGG orthologs, so not all of it need apply to this organism.

Reaction sequence 1:
1. Pyruvate + Thiamin diphosphate => 2-(alpha-Hydroxyethyl)thiamine diphosphate. Pyruvate + Thiamin diphosphate <=> 2-(alpha-Hydroxyethyl)thiamine diphosphate + CO2 (R00014, EC 1.2.4.1). Catalysed by pyruvate dehydrogenase E1 component: aceE (ASUIS_1612).
2. 2-(alpha-Hydroxyethyl)thiamine diphosphate + Enzyme N6-(lipoyl)lysine <=> [Dihydrolipoyllysine-residue acetyltransferase] S-acetyldihydrolipoyllysine + Thiamin diphosphate (R03270, EC 1.2.4.1). Catalysed by pyruvate dehydrogenase E1 component: aceE.
3. [Dihydrolipoyllysine-residue acetyltransferase] S-acetyldihydrolipoyllysine <=> Acetyl-CoA + Enzyme N6-(dihydrolipoyl)lysine. Acetyl-CoA + Enzyme N6-(dihydrolipoyl)lysine <=> CoA + [Dihydrolipoyllysine-residue acetyltransferase] S-acetyldihydrolipoyllysine (R02569, EC 2.3.1.12). Catalysed by pyruvate dehydrogenase E2 component (dihydrolipoyllysine-residue acetyltransferase): aceF (ASUIS_1611).
* Alternative to steps 1-3: Pyruvate => Acetyl-CoA. Pyruvate + CoA + NAD+ <=> Acetyl-CoA + CO2 + NADH + H+ (R00209, EC 1.2.1.104). Catalysed by pyruvate dehydrogenase E1 component: aceE; dihydrolipoyl dehydrogenase: lpdA (ASUIS_1610); pyruvate dehydrogenase E2 component (dihydrolipoyllysine-residue acetyltransferase): aceF. Alternatively: 2 Reduced ferredoxin + Acetyl-CoA + CO2 + 2 H+ <=> 2 Oxidized ferredoxin + Pyruvate + CoA (R01196, EC 1.2.7.1, 1.2.7.11). Catalysed by pyruvate ferredoxin oxidoreductase alpha subunit: porA (ASUIS_0180); pyruvate ferredoxin oxidoreductase beta subunit: porB (ASUIS_0179); pyruvate ferredoxin oxidoreductase delta subunit: porD (ASUIS_0181); pyruvate ferredoxin oxidoreductase gamma subunit: porG (ASUIS_0182); 2-oxoglutarate/2-oxoacid ferredoxin oxidoreductase subunit alpha: oorA (ASUIS_1713); 2-oxoglutarate/2-oxoacid ferredoxin oxidoreductase subunit beta: oorB (ASUIS_1714). Alternatively: Pyruvate + CoA + Oxidized flavodoxin <=> Acetyl-CoA + CO2 + Reduced flavodoxin (R10866, EC 1.2.8.1). Catalysed by pyruvate synthase (flavodoxin) subunit B: porB; pyruvate synthase (flavodoxin) subunit C: porG; pyruvate synthase (flavodoxin) subunit D: porD.
4. Enzyme N6-(dihydrolipoyl)lysine <=> Enzyme N6-(lipoyl)lysine. Enzyme N6-(dihydrolipoyl)lysine + NAD+ <=> Enzyme N6-(lipoyl)lysine + NADH + H+ (R07618, EC 1.8.1.4). Catalysed by dihydrolipoyl dehydrogenase: lpdA.

Reaction sequence 2:
1. Acetyl-CoA <=> Acetyl phosphate. Acetyl-CoA + Orthophosphate <=> CoA + Acetyl phosphate (R00230, EC 2.3.1.8). Catalysed by phosphate acetyltransferase: pta (ASUIS_0607).
2. Acetyl phosphate <=> Acetate. ATP + Acetate <=> ADP + Acetyl phosphate (R00315, EC 2.7.2.1). Catalysed by acetate kinase: ackA1 (ASUIS_0606), ackA2 (ASUIS_0608).

Further reactions:
* Oxaloacetate <=> (S)-Malate. (S)-Malate + NAD+ <=> Oxaloacetate + NADH + H+ (R00342, EC 1.1.1.37). Catalysed by malate dehydrogenase: mdh (ASUIS_1615).
* Phosphoenolpyruvate => Pyruvate. ATP + Pyruvate <=> ADP + Phosphoenolpyruvate (R00200, EC 2.7.1.40). Catalysed by pyruvate kinase: pykF (ASUIS_0331).
* Acetate <=> Acetyl adenylate. ATP + Acetate <=> Diphosphate + Acetyl adenylate (R00316, EC 6.2.1.1). Catalysed by acetyl-CoA synthetase: ASUIS_2142.
* Acetyl adenylate <=> Acetyl-CoA. Acetyl adenylate + CoA <=> AMP + Acetyl-CoA (R00236, EC 6.2.1.1). Catalysed by acetyl-CoA synthetase: ASUIS_2142.
* Acetyl-CoA => Acetoacetyl-CoA. 2 Acetyl-CoA <=> CoA + Acetoacetyl-CoA (R00238, EC 2.3.1.16, 2.3.1.9). Catalysed by acetyl-CoA C-acetyltransferase: fadI (ASUIS_1054).
* Acetyl-CoA => (R)-2-Hydroxybutane-1,2,4-tricarboxylate. Acetyl-CoA + H2O + 2-Oxoglutarate <=> (R)-2-Hydroxybutane-1,2,4-tricarboxylate + CoA (R00271, EC 2.3.3.14). Catalysed by homocitrate synthase NifV: nifV (ASUIS_0055).
* Pyruvate => Oxaloacetate. ATP + Pyruvate + HCO3- <=> ADP + Orthophosphate + Oxaloacetate (R00344, EC 6.4.1.1). Catalysed by pyruvate carboxylase subunit A: pycA (ASUIS_0705); pyruvate carboxylase subunit B: oadA1 (ASUIS_0229), oadA2 (ASUIS_1325).
* Acetyl-CoA => Malonyl-CoA. ATP + Acetyl-CoA + HCO3- <=> ADP + Orthophosphate + Malonyl-CoA (R00742, EC 6.4.1.2). Catalysed by acetyl-CoA carboxylase, biotin carboxylase subunit: accC (ASUIS_0087); acetyl-CoA carboxylase carboxyl transferase subunit alpha: accA (ASUIS_2312); acetyl-CoA carboxylase carboxyl transferase subunit beta: accD (ASUIS_0568); acetyl-CoA carboxylase biotin carboxyl carrier protein: accB (ASUIS_0086).
* Acetyl-CoA => alpha-Isopropylmalate. alpha-Isopropylmalate + CoA <=> Acetyl-CoA + 3-Methyl-2-oxobutanoic acid + H2O (R01213, EC 2.3.3.13). Catalysed by 2-isopropylmalate synthase: leuA (ASUIS_0578), leuAII (ASUIS_1805).
* (R)-Lactate => Pyruvate. (R)-Lactate + Acceptor <=> Pyruvate + Reduced acceptor (R00297, EC 1.1.99.6). Catalysed by D-lactate dehydrogenase: ASUIS_0077.
* Oxaloacetate <=> Phosphoenolpyruvate. ATP + Oxaloacetate <=> ADP + Phosphoenolpyruvate + CO2 (R00341, EC 4.1.1.49). Catalysed by phosphoenolpyruvate carboxykinase (ATP): pckA (ASUIS_1327).
* Phosphoenolpyruvate => Pyruvate. Nucleoside triphosphate + Pyruvate <=> NDP + Phosphoenolpyruvate (R02320, EC 2.7.1.40). Catalysed by pyruvate kinase: pykF.
* Oxaloacetate => Pyruvate. Oxaloacetate + 2 Sodium cation <=> Pyruvate + CO2 + 2 Sodium cation (R12212, EC 7.2.4.2). Catalysed by oxaloacetate decarboxylase (Na+ extruding) subunit gamma: oadG1 (ASUIS_0230), oadG2 (ASUIS_1324); carboxybiotin decarboxylase: oadB2 (ASUIS_1326).
* (S)-Malate <=> Fumarate. (S)-Malate <=> Fumarate + H2O (R01082, EC 4.2.1.2). Catalysed by fumarate hydratase, class I: fumA (ASUIS_2145); fumarate hydratase, class II: fumC (ASUIS_0500).
* Fumarate => Succinate. Quinone + Succinate <=> Hydroquinone + Fumarate (R02164, EC 1.3.5.1). Catalysed by succinate dehydrogenase flavoprotein subunit: frdA (ASUIS_0388); succinate dehydrogenase iron-sulfur subunit: frdB (ASUIS_0387); succinate dehydrogenase subunit C: frdC (ASUIS_0389).
* (S)-Malate <=> Oxaloacetate. (S)-Malate + FAD <=> Oxaloacetate + FADH2 (R01257, EC 1.1.5.4). Catalysed by malate dehydrogenase (quinone): mqo (ASUIS_0630).
* Acetaldehyde <=> Acetate. Acetaldehyde + NADP+ + H2O <=> Acetate + NADPH + H+ (R00711, EC 1.2.1.-). Catalysed by aldehyde dehydrogenase: aldB (ASUIS_0454).
* (R)-S-Lactoylglutathione => (R)-Lactate. (R)-S-Lactoylglutathione + H2O <=> Glutathione + (R)-Lactate (R01736, EC 3.1.2.6). Catalysed by hydroxyacylglutathione hydrolase: ASUIS_1397.

Compounds on the reference map, across all species:
Pyruvate; Acetyl-CoA; Acetate; Oxaloacetate; Succinate; Formate; Thiamin diphosphate; Phosphoenolpyruvate; Malonyl-CoA; Acetaldehyde; Fumarate; (S)-Malate; (S)-Lactate; Acetyl phosphate; (R)-Lactate; Acetoacetyl-CoA; (S)-Lactaldehyde; Ethanol; Methylglyoxal; (R)-Lactaldehyde; (R)-2-Hydroxybutane-1,2,4-tricarboxylate; (R)-2-Ethylmalate; alpha-Isopropylmalate; Acetylenedicarboxylate; (R)-S-Lactoylglutathione; 2-Hydroxyethylenedicarboxylate; 2-(alpha-Hydroxyethyl)thiamine diphosphate; Acetyl adenylate; 2-Propylmalate; Enzyme N6-(lipoyl)lysine; Enzyme N6-(dihydrolipoyl)lysine; [Dihydrolipoyllysine-residue acetyltransferase] S-acetyldihydrolipoyllysine

Name of this pathway: Pyruvate metabolism - Arcobacter suis
KEGG pathway asui00620
Class: Metabolism > Carbohydrate metabolism

Modules complete in this genome:
* Phosphate acetyltransferase-acetate kinase pathway, acetyl-CoA => acetate (M00579)
* Pyruvate oxidation, pyruvate => acetyl-CoA (M00307)

Related pathways:
* Glycolysis / Gluconeogenesis; Citrate cycle (TCA cycle); Fatty acid biosynthesis; Alanine, aspartate and glutamate metabolism; Glycine, serine and threonine metabolism; Valine, leucine and isoleucine biosynthesis; Lysine biosynthesis; Glyoxylate and dicarboxylate metabolism; Propanoate metabolism; Butanoate metabolism; Nicotinate and nicotinamide metabolism
